Tetrahydrofolate interconversion in Lacipirellula limnantheis

Class: One-carbon metabolism. Proteins placed by automatic annotation (unreviewed entries).

Member: glycine hydroxymethyltransferase (EC 2.1.2.1). Genes: glyA (I41_51190, A0A517U5G2)
  (6R)-5,10-methylene-5,6,7,8-tetrahydrofolate + glycine + H2O = (6S)-5,6,7,8-tetrahydrofolate + L-serine [RHEA:15481]
Member: methylenetetrahydrofolate reductase (NADH) (EC 1.5.1.54); methylenetetrahydrofolate reductase [NAD(P)H] (EC 1.5.1.20). Genes: metF (I41_46380, A0A517U478)
  (6S)-5-methyl-5,6,7,8-tetrahydrofolate + NAD(+) = (6R)-5,10-methylene-5,6,7,8-tetrahydrofolate + NADH + H(+) [RHEA:19821]
Member: methylenetetrahydrofolate dehydrogenase (NADP(+)) (EC 1.5.1.5); methenyltetrahydrofolate cyclohydrolase (EC 3.5.4.9). Genes: folD (I41_00850, A0A517TRD1)
  (6R)-5,10-methylene-5,6,7,8-tetrahydrofolate + NADP(+) = (6R)-5,10-methenyltetrahydrofolate + NADPH [RHEA:22812]
  (6R)-5,10-methenyltetrahydrofolate + H2O = (6R)-10-formyltetrahydrofolate + H(+) [RHEA:23700]
